MapMan bin: Protein translocation > mitochondrion > inner mitochondrion membrane TIM translocation system
Species: Beta vulgaris subsp. vulgaris
Database: MapMan bin assignment (MapMan store resource 534)
Identifier: 23.2.2
Parent bin: Protein translocation > mitochondrion
Child terms with annotated genes: Protein translocation > mitochondrion > inner mitochondrion membrane TIM translocation system > channel-forming component Tim23 (1); Protein translocation > mitochondrion > inner mitochondrion membrane TIM translocation system > channel-forming component Tim17 (1); Protein translocation > mitochondrion > inner mitochondrion membrane TIM translocation system > regulatory channel opening component Tim50 (2); Protein translocation > mitochondrion > inner mitochondrion membrane TIM translocation system > regulatory pre-protein sorting component Tim21 (1); Protein translocation > mitochondrion > inner mitochondrion membrane TIM translocation system > dual-localized regulatory component PRAT3/B14.7 (1); Protein translocation > mitochondrion > inner mitochondrion membrane TIM translocation system > accessory PAM module (7)

Protein translocation > mitochondrion > inner mitochondrion membrane TIM translocation system > channel-forming component Tim23 (1):
- bv_004230_ncrg

Protein translocation > mitochondrion > inner mitochondrion membrane TIM translocation system > channel-forming component Tim17 (1):
- bv9_205600_xrwe

Protein translocation > mitochondrion > inner mitochondrion membrane TIM translocation system > regulatory channel opening component Tim50 (2):
bv9_206290_issz bv3_059220_axok

Protein translocation > mitochondrion > inner mitochondrion membrane TIM translocation system > regulatory pre-protein sorting component Tim21 (1):
- bv_005610_wgew

Protein translocation > mitochondrion > inner mitochondrion membrane TIM translocation system > dual-localized regulatory component PRAT3/B14.7 (1):
- bv3_060550_yrnn

Protein translocation > mitochondrion > inner mitochondrion membrane TIM translocation system > accessory PAM module (7):
bv2_036500_qgmh, bv3_054070_yxnu, bv6_128630_rztj, bv6_139270_nryx, bv7_180750_tnie, bv9_222110_roje, bv_013150_xypt
